(R)-pantothenate biosynthesis in Clavibacter zhangzhiyongii

Class: Cofactor biosynthesis. Proteins placed by automatic annotation (unreviewed entries).

Sub-pathway: (R)-pantoate from 3-methyl-2-oxobutanoate
Step 1 of 2: 3-methyl-2-oxobutanoate hydroxymethyltransferase (EC 2.1.2.11). Genes: panB (H9X71_07925, A0A7L7YYR1)
  (6R)-5,10-methylene-5,6,7,8-tetrahydrofolate + 3-methyl-2-oxobutanoate + H2O = 2-dehydropantoate + (6S)-5,6,7,8-tetrahydrofolate [RHEA:11824]
Step 2 of 2: 2-dehydropantoate 2-reductase (EC 1.1.1.169). Genes: H9X71_10870 (A0A7L7Z081), H9X71_01515 (A0A7L7Z2W2)
  (R)-pantoate + NADP(+) = 2-dehydropantoate + NADPH + H(+) [RHEA:16233]

Sub-pathway: beta-alanine from L-aspartate
Step 1 of 1: aspartate 1-decarboxylase (EC 4.1.1.11). Genes: panD (H9X71_02350, A0A7L7Z3J0)
  L-aspartate + H(+) = beta-alanine + CO2 [RHEA:19497]

Sub-pathway: (R)-pantothenate from (R)-pantoate and beta-alanine
Step 1 of 1: pantoate--beta-alanine ligase (AMP-forming) (EC 6.3.2.1). Genes: panC (H9X71_03885, A0A7L7Z4C0)
  (R)-pantoate + beta-alanine + ATP = (R)-pantothenate + AMP + diphosphate + H(+) [RHEA:10912]
